Organism: Candidatus Sulfobium mesophilum. Proteins placed by automatic annotation (unreviewed entries).

Sub-pathway: L-valine from pyruvate
Step 1 of 4: acetolactate synthase (EC 2.2.1.6). Genes: ilvI (NBG4_420012, A0A2U3QI81), ilvH (NBG4_420013, A0A2U3QI94)
  2 pyruvate + H(+) = (2S)-2-acetolactate + CO2 [RHEA:25249]
Step 2 of 4: ketol-acid reductoisomerase (NADP(+)) (EC 1.1.1.86); ketol-acid reductoisomerase [NAD(P)(+)] (EC 1.1.1.383). Genes: ilvC (NBG4_470008, A0A2U3QIH4)
  (2R)-2,3-dihydroxy-3-methylbutanoate + NADP(+) = (2S)-2-acetolactate + NADPH + H(+) [RHEA:22068]
  (2R,3R)-2,3-dihydroxy-3-methylpentanoate + NADP(+) = (S)-2-ethyl-2-hydroxy-3-oxobutanoate + NADPH + H(+) [RHEA:13493]
Step 3 of 4: dihydroxy-acid dehydratase (EC 4.2.1.9). Genes: ilvD (NBG4_340016, A0A2U3QHI8)
  (2R,3R)-2,3-dihydroxy-3-methylpentanoate = (S)-3-methyl-2-oxopentanoate + H2O [RHEA:27694]
  (2R)-2,3-dihydroxy-3-methylbutanoate = 3-methyl-2-oxobutanoate + H2O [RHEA:24809]
Step 4 of 4: branched-chain-amino-acid transaminase (EC 2.6.1.42). Genes: ilvE (NBG4_100019, A0A2U3QE21)
  L-leucine + 2-oxoglutarate = 4-methyl-2-oxopentanoate + L-glutamate [RHEA:18321]
  L-isoleucine + 2-oxoglutarate = (S)-3-methyl-2-oxopentanoate + L-glutamate [RHEA:24801]
  L-valine + 2-oxoglutarate = 3-methyl-2-oxobutanoate + L-glutamate [RHEA:24813]

Pathway: L-valine biosynthesis (amino-acid biosynthesis) in Candidatus Sulfobium mesophilum.
